Fatty acid beta-oxidation in Pseudomonas simiae

Class: Lipid metabolism. Proteins placed by automatic annotation (unreviewed entries).

Member: enoyl-CoA hydratase (EC 4.2.1.17); 3-hydroxyacyl-CoA dehydrogenase (EC 1.1.1.35); 3-hydroxybutyryl-CoA epimerase (EC 5.1.2.3); Delta(3)-Delta(2)-enoyl-CoA isomerase (EC 5.3.3.8). Genes: fadB (PS417_07575, A0A1N7TZ85)
  a (3S)-3-hydroxyacyl-CoA = a (2E)-enoyl-CoA + H2O [RHEA:16105]
  a (3S)-3-hydroxyacyl-CoA + NAD(+) = a 3-oxoacyl-CoA + NADH + H(+) [RHEA:22432]
  a 4-saturated-(3S)-3-hydroxyacyl-CoA = a (3E)-enoyl-CoA + H2O [RHEA:20724]
  (3S)-3-hydroxybutanoyl-CoA = (3R)-3-hydroxybutanoyl-CoA [RHEA:21760]
  a (3E)-enoyl-CoA = a 4-saturated (2E)-enoyl-CoA [RHEA:45228]
  a (3Z)-enoyl-CoA = a 4-saturated (2E)-enoyl-CoA [RHEA:45900]
Member: long-chain-acyl-CoA dehydrogenase (EC 1.3.8.8); medium-chain acyl-CoA dehydrogenase (EC 1.3.8.7). Genes: PS417_15190 (A0A1N7TY31), fadE (PS417_09185, A0A1N7UCZ9)
  a long-chain 2,3-saturated fatty acyl-CoA + oxidized [electron-transfer flavoprotein] + H(+) = a long-chain (2E)-enoyl-CoA + reduced [electron-transfer flavoprotein] [RHEA:17721]
  a medium-chain 2,3-saturated fatty acyl-CoA + oxidized [electron-transfer flavoprotein] + H(+) = a medium-chain (2E)-enoyl-CoA + reduced [electron-transfer flavoprotein] [RHEA:14477]
Member: acetyl-CoA C-acyltransferase (EC 2.3.1.16). Genes: fadA (PS417_07580, A0A1N7UC32)
  an acyl-CoA + acetyl-CoA = a 3-oxoacyl-CoA + CoA [RHEA:21564]
Member: 3-hydroxyacyl-CoA dehydrogenase (EC 1.1.1.35). Genes: PS417_21215 (A0A1N7U2P1)
  a (3S)-3-hydroxyacyl-CoA + NAD(+) = a 3-oxoacyl-CoA + NADH + H(+) [RHEA:22432]
Other members. Genes: PS417_12870 (A0A1N7UF08), PS417_11445 (A0A1N7UK08)
